Pathway: Longevity regulating pathway - multiple species - Canis lupus familiaris (dog)
KEGG pathway cfa04213
Organism: Canis lupus familiaris (dog) (Eukaryotes > Animals > Mammals > Carnivora)
Projected from a reference pathway through KEGG orthologs, so not all of it need apply to this organism.
Class: Organismal Systems > Aging

Aging is a complex process of accumulation of molecular, cellular, and organ damage, leading to loss of function and increased vulnerability to disease and death. Despite the complexity of aging, recent work has shown that dietary restriction (DR) and genetic down-regulation of nutrient-sensing pathways, namely IIS (insulin/insulin-like growth factor signalling) and TOR (target-of- rapamycin) can substantially increase healthy life span of laboratory model organisms. These nutrient signaling pathways are conserved in various organisms. In worms, flies, and mammals, DR reduces signalling through IIS/TOR pathways, deactivating the PI3K/Akt/TOR intracellular signalling cascade and consequently activating the antiaging FOXO family transcription factor(s). In yeast, the effects of DR on life- span extension are associated with reduced activities of the TOR/Sch9 and Ras/PKA pathways and require the serine-threonine kinase Rim15 and transcription factors Gis1 and Msn2/4. These transcription factors (FOXO, DAF-16, Gis1, and Msn2/4) transactivate genes involved in resistance to oxidative stress, energy metabolism, DNA damage repair, glucose metabolism, autophagy and protection of proteins by chaperones.

[Interactions and regulation (reference wiring, genes placed by orthology)]
- INS activates INSR.
- INSR activates IRS1/IRS2/IRS4.
- IRS1/IRS2/IRS4 activates PIK3CB group (PIK3CB, PIK3CG, PIK3CA, PIK3CD, PIK3R1, PIK3R2, PIK3R5, 100856339 [PIK3R1_2_3]).
- PIK3CB group activates Phosphatidylinositol-3,4,5-trisphosphate.
- Phosphatidylinositol-3,4,5-trisphosphate activates AKT3/AKT2/AKT1.
- AKT3/AKT2/AKT1 activates ADCY1 group (ADCY1, ADCY2, ADCY3, ADCY4, ADCY5, ADCY6, ADCY7, ADCY8, ADCY9).
- AKT3/AKT2/AKT1 inhibits FOXO1/FOXO3 by phosphorylation.
- AKT3/AKT2/AKT1 activates MTOR/RPTOR/AKT1S1 by phosphorylation.
- AKT3/AKT2/AKT1 indirectly activates PRKAA1 group (PRKAA1, PRKAA2, PRKAB2, PRKAB1, PRKAG2, PRKAG1, PRKAG3).
- ADCY1 group activates 3',5'-Cyclic AMP.
- 3',5'-Cyclic AMP activates PRKACA/PRKACB.
- PRKACA/PRKACB inhibits FOXO1/FOXO3 by phosphorylation.
- FOXO1/FOXO3 induces expression of SOD2, CAT and ATG5.
- PRKAA1 group inhibits MTOR/RPTOR/AKT1S1.
- MTOR/RPTOR/AKT1S1 activates RPS6KB1/RPS6KB2 by phosphorylation.
- IGF1 activates IGF1R.
- IGF1R activates HRAS/KRAS/NRAS.
- HRAS/KRAS/NRAS activates PIK3CB group.
- INS/IGF1 activates IGF1R.
- IGF1R activates IRS1 and PIK3CB group.
- IRS1 activates PIK3CB group.
- AKT3/AKT2/AKT1 inhibits FOXO3 by phosphorylation.
- AKT3/AKT2/AKT1 activates MTOR/RPTOR by phosphorylation.
- FOXO3 induces expression of SOD2/SOD1 and HSPA1A group (HSPA1A, HSPA8, HSPA2, CRYAB, 119873859 [HSPA1_6_8], 474850 [HSPA1_6_8], 607182 [HSPA1_6_8]).
- MTOR/RPTOR activates RPS6KB1/RPS6KB2 by phosphorylation.
- MTOR/RPTOR inhibits EIF4EBP2.
- EIF4EBP2 induces expression of SOD2/SOD1 and HSPA1A group.
- SIRT1 activates FOXO1/FOXO3.
- PRKAA1 group inhibits MTOR/RPTOR.
- HDAC2/HDAC1 indirectly inhibits SIRT1.
- INSR activates IRS1 and PIK3CG group (PIK3CB, PIK3CG, PIK3CA, PIK3CD).
- IRS1 activates PIK3CG group.
- PIK3CG group activates Phosphatidylinositol-3,4,5-trisphosphate.
- RPS6KB1/RPS6KB2 inhibits FOXA2.
- FOXA2 induces expression of SOD2 and CAT.
- FOXO3 induces expression of SOD2 and CAT.
- SIRT1 activates FOXO3.

[Genes]
- PIK3CB (477085): phosphatidylinositol 4,5-bisphosphate 3-kinase catalytic subunit beta isoform [K00922; EC 2.7.1.153]
- PIK3CG (483266): phosphatidylinositol 4,5-bisphosphate 3-kinase catalytic subunit gamma isoform isoform X2 [K00922; EC 2.7.1.153]
- PIK3CA (488084): phosphatidylinositol 4,5-bisphosphate 3-kinase catalytic subunit alpha isoform [K00922; EC 2.7.1.153]
- PIK3CD (489644): phosphatidylinositol 4,5-bisphosphate 3-kinase catalytic subunit delta isoform isoform X3 [K00922; EC 2.7.1.153]
- 100856339: phosphatidylinositol 3-kinase regulatory subunit gamma isoform X1 [K02649]
- PIK3R1 (487235): phosphatidylinositol 3-kinase regulatory subunit alpha isoform X1 [K02649]
- PIK3R2 (609956): phosphatidylinositol 3-kinase regulatory subunit beta [K02649]
- PIK3R5 (612805): phosphoinositide 3-kinase regulatory subunit 5 isoform X1 [K02649]
- HRAS (403735): GTPase HRas isoform 1 [K02833]
- 119873859: LOW QUALITY PROTEIN: heat shock cognate 71 kDa protein-like isoform X2 [K03283]
- HSPA1A (403612): heat shock 70 kDa protein 1 [K03283]
- 474850: heat shock 70 kDa protein 1-like isoform X1 [K03283]
- HSPA8 (479406): heat shock cognate 71 kDa protein [K03283]
- HSPA2 (480355): heat shock 70kDa protein 2 [K03283]
- 607182: heat shock cognate 71 kDa protein-like [K03283]
- CLPB (476815): caseinolytic peptidase B protein homolog isoform X2 [K03695]
- CAT (403474): catalase [K03781; EC 1.11.1.6]
- PRKACA (403556): cAMP-dependent protein kinase catalytic subunit alpha [K04345; EC 2.7.11.11]
- PRKACB (479975): cAMP-dependent protein kinase catalytic subunit beta isoform X2 [K04345; EC 2.7.11.11]
- AKT3 (442964): RAC-gamma serine/threonine-protein kinase isoform X8 [K04456; EC 2.7.11.1]
- AKT2 (449021): RAC-beta serine/threonine-protein kinase [K04456; EC 2.7.11.1]
- AKT1 (490878): RAC-alpha serine/threonine-protein kinase [K04456; EC 2.7.11.1]
- INS (483665): insulin precursor [K04526]
- INSR (484990): insulin receptor isoform X3 [K04527; EC 2.7.10.1]
- SOD2 (476258): superoxide dismutase [Mn], mitochondrial [K04564; EC 1.15.1.1]
- SOD1 (403559): superoxide dismutase [Cu-Zn] [K04565; EC 1.15.1.1]
- RPS6KB1 (480580): ribosomal protein S6 kinase beta-1 isoform X3 [K04688; EC 2.7.11.1]
- RPS6KB2 (610499): ribosomal protein S6 kinase beta-2 isoform X2 [K04688; EC 2.7.11.1]
- IGF1R (442951): insulin-like growth factor 1 receptor isoform X1 [K05087; EC 2.7.10.1]
- IGF1 (610255): insulin-like growth factor I precursor [K05459]
- HDAC2 (475035): histone deacetylase 2 isoform X1 [K06067; EC 3.5.1.98]
- HDAC1 (487309): histone deacetylase 1 isoform X1 [K06067; EC 3.5.1.98]
- IRS2 (485548): insulin receptor substrate 2 isoform X8 [K07187]
- PRKAA1 (479351): 5'-AMP-activated protein kinase catalytic subunit alpha-1 isoform X1 [K07198; EC 2.7.11.31]
- PRKAA2 (489571): 5'-AMP-activated protein kinase catalytic subunit alpha-2 isoform X2 [K07198; EC 2.7.11.31]
- PRKAB2 (100856379): 5'-AMP-activated protein kinase subunit beta-2 isoform X1 [K07199]
- PRKAB1 (486295): 5'-AMP-activated protein kinase subunit beta-1 [K07199]
- PRKAG2 (475546): 5'-AMP-activated protein kinase subunit gamma-2 isoform X1 [K07200]
- PRKAG1 (486559): 5'-AMP-activated protein kinase subunit gamma-1 isoform X1 [K07200]
- PRKAG3 (488526): 5'-AMP-activated protein kinase subunit gamma-3 isoform X1 [K07200]
- FOXO1 (477295): forkhead box protein O1 [K07201]
- MTOR (478232): serine/threonine-protein kinase mTOR isoform X5 [K07203; EC 2.7.11.1]
- RPTOR (608378): regulatory-associated protein of mTOR isoform X2 [K07204]
- KRAS (403871): GTPase KRas isoform X1 [K07827]
- NRAS (403872): GTPase NRas [K07828]
- FOXA2 (485742): hepatocyte nuclear factor 3-beta isoform X2 [K08035]
- ADCY1 (607357): LOW QUALITY PROTEIN: adenylate cyclase type 1 isoform X5 [K08041; EC 4.6.1.1]
- ADCY2 (478624): adenylate cyclase type 2 isoform X1 [K08042; EC 4.6.1.1]
- ADCY3 (482994): adenylate cyclase type 3 [K08043; EC 4.6.1.1]
- ADCY4 (480271): adenylate cyclase type 4 isoform X2 [K08044; EC 4.6.1.1]
- ADCY5 (403859): adenylate cyclase type 5 [K08045; EC 4.6.1.1]
- ADCY6 (477625): adenylate cyclase type 6 [K08046; EC 4.6.1.1]
- ADCY7 (487289): adenylate cyclase type 7 isoform X1 [K08047; EC 4.6.1.1]
- ADCY8 (482045): adenylate cyclase type 8 isoform X2 [K08048; EC 4.6.1.1]
- ADCY9 (490031): adenylate cyclase type 9 isoform X2 [K08049; EC 4.6.1.1]
- ATG5 (610868): autophagy protein 5 isoform X1 [K08339]
- FOXO3 (481954): forkhead box protein O3 [K09408]
- CRYAB (479441): alpha-crystallin B chain [K09542]
- SIRT1 (489012): NAD-dependent protein deacetylase sirtuin-1 isoform X2 [K11411; EC 2.3.1.286]
- IRS1 (486148): insulin receptor substrate 1 [K16172]
- AKT1S1 (610130): proline-rich AKT1 substrate 1 isoform X1 [K16184]
- IRS4 (492059): insulin receptor substrate 4 [K17446]
- EIF4EBP2 (489027): eukaryotic translation initiation factor 4E-binding protein 2 [K18644]
